Organism: Mus musculus
Source: Rat Genome Database disease ontology annotations
Evidence codes: ISO sequence orthology

Genes annotated directly (1):
- Pabpc1l (poly(A) binding protein, cytoplasmic 1-like): ISO from ClinVar; ISO from OMIM

Disease: oocyte/zygote/embryo maturation arrest 22
An oocyte/zygote/embryo maturation arrest that is characterized by female infertility due to oocyte maturation arrest, primarily at the germinal vesicle or metaphase I stages and that has material basis in homozygous or compound heterozygous mutation in the PABPC1L gene on chromosome 20q13.12.
Identifier: DOID:0061324
Synonyms: OZEMA22
Parent terms: is a autosomal recessive disease; is a oocyte/zygote/embryo maturation arrest; is a Female Infertility
